One subsystem of EMBL GEMs Paenibacillus pabuli NBRC 13638, a genome-scale metabolic model of Paenibacillus pabuli NBRC 13638: 121 reactions and 128 genes.
The model file names no subsystems; reactions are grouped by the subsystem or pathway that their identifiers have in BiGG, VMH, KEGG or MetaCyc, so a group may be only a fragment of its pathway.

reaction | equation | compartment | EC | gene rule | PMID
Acyl-carrier protein synthase | Apoprotein + Coenzyme A => Acyl carrier protein + H+ + Adenosine 3',5'-bisphosphate | cytosol | 2.7.8.7 | WP_062326244.1 or WP_082704112.1 | -
4-amino-4-deoxychorismate synthase | Chorismate + L-Glutamine => 4-amino-4-deoxychorismate + L-Glutamate | cytosol | 2.6.1.85 | WP_062329355.1 and WP_062329432.1 | -
4-aminobenzoate synthase | 4-amino-4-deoxychorismate => 4-Aminobenzoate + H+ + Pyruvate | cytosol | 4.1.3.38 | WP_062325112.1 or WP_062329353.1 | -
Dihydropteroate synthase | 4-Aminobenzoate + 6-hydroxymethyl-dihydropterin pyrophosphate => Dihydropteroate + Diphosphate | cytosol | 2.5.1.15 | WP_062329351.1 | -
Dihydrofolate synthase | ATP + Dihydropteroate + L-Glutamate => ADP + 7,8-Dihydrofolate + H+ + Phosphate | cytosol | 6.3.2.17 | WP_062328051.1 | -
Dihydrofolate reductase | 7,8-Dihydrofolate + H+ + Nicotinamide adenine dinucleotide phosphate - reduced <=> Nicotinamide adenine dinucleotide phosphate + 5,6,7,8-Tetrahydrofolate | cytosol | 1.5.1.3 | WP_062323150.1 or WP_062325375.1 | -
1-deoxy-D-xylulose 5-phosphate synthase | Glyceraldehyde 3-phosphate + H+ + Pyruvate => CO2 + 1-deoxy-D-xylulose 5-phosphate | cytosol | 2.2.1.7 | WP_062324370.1 | -
1-deoxy-D-xylulose reductoisomerase | 1-deoxy-D-xylulose 5-phosphate + H+ + Nicotinamide adenine dinucleotide phosphate - reduced => 2-C-methyl-D-erythritol 4-phosphate + Nicotinamide adenine dinucleotide phosphate | cytosol | 1.1.1.267 | WP_062326082.1 | -
2-C-methyl-D-erythritol 4-phosphate cytidylyltransferase | 2-C-methyl-D-erythritol 4-phosphate + CTP + H+ => 4-(cytidine 5'-diphospho)-2-C-methyl-D-erythritol + Diphosphate | cytosol | 2.7.7.60 | WP_062329499.1 | -
4-(cytidine 5'-diphospho)-2-C-methyl-D-erythritol kinase | 4-(cytidine 5'-diphospho)-2-C-methyl-D-erythritol + ATP => 2-phospho-4-(cytidine 5'-diphospho)-2-C-methyl-D-erythritol + ADP + H+ | cytosol | 2.7.1.148 | WP_062329435.1 | -
2-C-methyl-D-erythritol 2,4-cyclodiphosphate synthase | 2-phospho-4-(cytidine 5'-diphospho)-2-C-methyl-D-erythritol => 2-C-methyl-D-erythritol 2,4-cyclodiphosphate + CMP | cytosol | 4.6.1.12 | WP_053779226.1 | -
2C-methyl-D-erythritol 2,4 cyclodiphosphate dehydratase | 2-C-methyl-D-erythritol 2,4-cyclodiphosphate + Nicotinamide adenine dinucleotide - reduced => 1-hydroxy-2-methyl-2-(E)-butenyl 4-diphosphate + H2O + Nicotinamide adenine dinucleotide | cytosol | - | WP_062328011.1 | -
1-hydroxy-2-methyl-2-(E)-butenyl 4-diphosphate reductase (dmpp) | H+ + 1-hydroxy-2-methyl-2-(E)-butenyl 4-diphosphate + Nicotinamide adenine dinucleotide - reduced => Dimethylallyl diphosphate + H2O + Nicotinamide adenine dinucleotide | cytosol | 1.17.1.2 | WP_062320096.1 or WP_062327331.1 | -
Dimethylallyltranstransferase | Dimethylallyl diphosphate + Isopentenyl diphosphate => Geranyl diphosphate + Diphosphate | cytosol | 2.5.1.1 | WP_062318826.1 or WP_082704182.1 | -
Geranyltranstransferase | Geranyl diphosphate + Isopentenyl diphosphate => Farnesyl diphosphate + Diphosphate | cytosol | 2.5.1.10 | WP_062318826.1 or WP_082704182.1 | -
Heme O synthase | Farnesyl diphosphate + H2O + Protoheme => Heme O + Diphosphate | cytosol | 2.5.1.- | WP_062324517.1 | -
Octaprenyl pyrophosphate synthase | Farnesyl diphosphate + 5 Isopentenyl diphosphate => All-trans-Octaprenyl diphosphate + 5 Diphosphate | cytosol | 2.5.1.90 | - | -
1,4-dihydroxy-2-naphthoate octaprenyltransferase | 1,4-Dihydroxy-2-naphthoate + H+ + All-trans-Octaprenyl diphosphate => 2-Demethylmenaquinol 8 + CO2 + Diphosphate | cytosol | 2.5.1.74 | WP_062327396.1 and WP_062327398.1 | -
S-adenosylmethione:2-demthylmenaquinole methyltransferase (menaquinone 8) | 2-Demethylmenaquinol 8 + S-Adenosyl-L-methionine => S-Adenosyl-L-homocysteine + H+ + Menaquinol 8 | cytosol | 2.1.1.163 | WP_062322234.1 or WP_068964305.1 | -
Undecaprenyl diphosphate synthase | Farnesyl diphosphate + 8 Isopentenyl diphosphate => 8 Diphosphate + Undecaprenyl diphosphate | cytosol | 2.5.1, 2.5.1.31, 2.5.1. | WP_062325729.1 | -
Isopentenyl-diphosphate D-isomerase | Isopentenyl diphosphate <=> Dimethylallyl diphosphate | cytosol | 5.3.3.2 | WP_062321653.1 or WP_062326305.1 | -
1-hydroxy-2-methyl-2-(E)-butenyl 4-diphosphate reductase (ipdp) | H+ + 1-hydroxy-2-methyl-2-(E)-butenyl 4-diphosphate + Nicotinamide adenine dinucleotide - reduced => H2O + Isopentenyl diphosphate + Nicotinamide adenine dinucleotide | cytosol | 1.17.1.2 | WP_062320096.1 or WP_062327331.1 | -
Pyridoxine 5'-phosphate synthase | 1-deoxy-D-xylulose 5-phosphate + Nicotinamide adenine dinucleotide + O-Phospho-4-hydroxy-L-threonine => CO2 + H+ + 2 H2O + Nicotinamide adenine dinucleotide - reduced + Pyridoxine 5'-phosphate + Phosphate | cytosol | - | WP_062326629.1 | -
Pyridoxine 5'-phosphate oxidase | O2 + Pyridoxine 5'-phosphate => Hydrogen peroxide + Pyridoxal 5'-phosphate | cytosol | 1.4.3.5 | WP_062320489.1 or WP_062322635.1 | -
D-alanine transaminase | D-Alanine + Pyridoxal 5'-phosphate => Pyridoxamine 5'-phosphate + Pyruvate | cytosol | - | WP_062324197.1 | -
Hypothetical enyme | H2O + Pyridoxamine 5'-phosphate => Phosphate + Pyridoxamine | cytosol | 3.1.3.74 | WP_062329201.1 | -
Pyridoxamine 5'-phosphate oxidase | H2O + O2 + Pyridoxamine 5'-phosphate => Hydrogen peroxide + Ammonium + Pyridoxal 5'-phosphate | cytosol | 1.4.3.5 | WP_062320489.1 or WP_062322635.1 | -
Alanine transaminase | L-Alanine + Pyridoxal 5'-phosphate => Pyridoxamine 5'-phosphate + Pyruvate | cytosol | - | WP_062324197.1 | -
Pyridoxal 5-phosphate phosphatase | H2O + Pyridoxal 5'-phosphate => Phosphate + Pyridoxal | cytosol | 3.1.3.74 | WP_062322089.1 or WP_062326857.1 or WP_062328377.1 or WP_062329201.1 | -
Pyridoxal kinase | ATP + Pyridoxal => ADP + H+ + Pyridoxal 5'-phosphate | cytosol | 2.7.1.35 | - | -
Pyridoxine 5-phosphate phosphatase | H2O + Pyridoxine 5'-phosphate => Phosphate + Pyridoxine | cytosol | 3.1.3.74 | WP_062322089.1 or WP_062329201.1 | -
Thiazole phosphate synthesis | ATP + L-Cysteine + 1-deoxy-D-xylulose 5-phosphate + L-Tyrosine => 4-Methyl-5-(2-phosphoethyl)-thiazole + L-Alanine + AMP + CO2 + H+ + H2O + Diphosphate + 4-Hydroxy-benzyl alcohol | cytosol | - | WP_062325399.1 or (WP_062325041.1 and WP_062326460.1) | -
Thiamine-phosphate diphosphorylase | 2-Methyl-4-amino-5-hydroxymethylpyrimidine diphosphate + 4-Methyl-5-(2-phosphoethyl)-thiazole + H+ => Diphosphate + Thiamin monophosphate | cytosol | 2.5.1.3 | WP_062321235.1 or WP_062325401.1 | -
Thiamine-phosphate kinase | ATP + Thiamin monophosphate => ADP + Thiamine diphosphate | cytosol | 2.7.4.16 | - | -
Thiazole phosphate synthesis | ATP + Dehydroglycine + 1-deoxy-D-xylulose 5-phosphate + H+ + IscS with bound sulfur + Nicotinamide adenine dinucleotide phosphate - reduced => 4-Methyl-5-(2-phosphoethyl)-thiazole + AMP + CO2 + 2 H2O + IscS sulfur acceptor protein + Nicotinamide adenine dinucleotide phosphate + Diphosphate | cytosol | - | WP_062325020.1 and WP_062325393.1 and WP_062325397.1 and WP_062325401.1 | -
ISC Cysteine desulfuration | L-Cysteine + IscS sulfur acceptor protein => L-Alanine + IscS with bound sulfur | cytosol | - | WP_062325020.1 | -
ISC [2Fe-2S] regeneration | [2Fe-1S] desulfurated iron-sulfur cluster + IscS with bound sulfur + IscU scaffold protein => 4 H+ + IscS sulfur acceptor protein + IscU with bound [2Fe-2S] cluster | cytosol | - | (WP_024629096.1 and WP_062325020.1) or (WP_062324083.1 and WP_062325020.1) | -
ISC [2Fe-2S] Synthesis II | Flavin adenine dinucleotide reduced + 2 Fe2+ + 2 IscS with bound sulfur + IscU with bound [2Fe-2S] cluster => Flavin adenine dinucleotide oxidized + 6 H+ + 2 IscS sulfur acceptor protein + IscU with two bound [2Fe-2S] clusters | cytosol | - | WP_062324083.1 and WP_062325020.1 | -
ISC [4Fe-4S] Reduction | Flavin adenine dinucleotide reduced + 2 H+ + IscU with two bound [2Fe-2S] clusters => Flavin adenine dinucleotide oxidized + IscU with bound [4Fe-4S] cluster | cytosol | - | WP_024629096.1 or (WP_062324083.1 and WP_062325020.1) | -
ISC [4Fe-4S] Transfer | 4 H+ + IscU with bound [4Fe-4S] cluster => [4Fe-4S] iron-sulfur cluster + IscU scaffold protein | cytosol | - | (WP_024629096.1 and WP_062324086.1) or (WP_062324083.1 and WP_062325020.1) | -
Lipoate synthase | [4Fe-4S] iron-sulfur cluster + 2 S-Adenosyl-L-methionine + H+ + Nicotinamide adenine dinucleotide + Octanoate (protein bound) => [2Fe-2S] iron-sulfur cluster + 2 5'-Deoxyadenosine + 2 Fe2+ + Lipoate (protein bound) + 2 L-Methionine + Nicotinamide adenine dinucleotide - reduced | cytosol | - | WP_062324056.1 | -
Biotin synthase | [2Fe-2S] iron-sulfur cluster + S-Adenosyl-L-methionine + Dethiobiotin => [2Fe-1S] desulfurated iron-sulfur cluster + Biotin + 5'-Deoxyadenosine + H+ + L-Methionine | cytosol | - | - | -
Biotin synthase | Dethiobiotin + 2 Sulfur <=> Biotin + Hydrogen sulfide | cytosol | 2.8.1.6 | - | -
5'-deoxyadenosine nuclosidase | 5'-Deoxyadenosine + H2O => 5'-deoxyribose + Adenine | cytosol | - | - | -
Ferrochelatase | Fe2+ + Protoporphyrin => 2 H+ + Protoheme | cytosol | 4.99.1.1 | WP_062322172.1 | -
Sirohydrochlorin ferrochelatase | Fe2+ + Sirohydrochlorin => 3 H+ + Siroheme | cytosol | 4.99.1.4 | WP_062322947.1 or WP_062328031.1 | -
ISC [2Fe-2S] Transfer | 4 H+ + IscU with bound [2Fe-2S] cluster => [2Fe-2S] iron-sulfur cluster + IscU scaffold protein | cytosol | - | (WP_024629096.1 and WP_062324086.1) or (WP_062324083.1 and WP_062325020.1) | -
MoaD sulfuration (nadh, assumed) | IscS with bound sulfur + MoaD Protein with bound AMP + Nicotinamide adenine dinucleotide - reduced => AMP + IscS sulfur acceptor protein + MoaD Protein with thiocarboxylate + Nicotinamide adenine dinucleotide | cytosol | - | - | -
Molybdopterin synthase | Cyclic pyranopterin monophosphate + Cu2+ + 2 MoaD Protein with thiocarboxylate => 5 H+ + 2 MoaD Protein with carboxylate + Molybdopterin | cytosol | - | - | -
Molybdopterin synthase sulfurylase | ATP + H+ + MoaD Protein with carboxylate => MoaD Protein with bound AMP + Diphosphate | cytosol | - | WP_062325041.1 | -
Molybdopterin adenylyltransferase | ATP + H+ + Molybdopterin => Adenylated molybdopterin + Diphosphate | cytosol | 2.7.7.75 | WP_024630749.1 | -
Bis-molybdenum cofactor synthase | Molybdenum cofactor + Adenylated molybdopterin => AMP + Bis-molybdenum cofactor + Cu2+ | cytosol | - | WP_062325495.1 | -
Bis-molybdopterin guanine dinucleotide synthase (single GDP) | Bis-molybdenum cofactor + GTP + H+ => Bis-molybdopterin mono-guanine dinucleotide + Diphosphate | cytosol | - | WP_062321595.1 | -
Bis-molybdopterin guanine dinucleotide synthase | Bis-molybdopterin mono-guanine dinucleotide + GTP + H+ => Bis-molybdopterin guanine dinucleotide + Diphosphate | cytosol | - | WP_062321595.1 | -
Molybdenum cofactor synthase | 2 H+ + Molybdate + Adenylated molybdopterin => AMP + Cu2+ + H2O + Molybdenum cofactor | cytosol | - | WP_062325495.1 | -
Glutamyl-tRNA synthetase | ATP + L-Glutamate + TRNA (Glu) => AMP + L-Glutamyl-tRNA(Glu) + Diphosphate | cytosol | 6.1.1.24 | WP_062329498.1 | -
Glutamyl-tRNA reductase | L-Glutamyl-tRNA(Glu) + H+ + Nicotinamide adenine dinucleotide phosphate - reduced => L-Glutamate 1-semialdehyde + Nicotinamide adenine dinucleotide phosphate + TRNA (Glu) | cytosol | 1.2.1.70 | WP_062328028.1 | -
Glutamate-1-semialdehyde aminotransferase | L-Glutamate 1-semialdehyde <=> 5-Amino-4-oxopentanoate | cytosol | 5.4.3.8 | WP_062318891.1 or WP_062326200.1 or WP_062328042.1 | -
Porphobilinogen synthase | 2 5-Amino-4-oxopentanoate => H+ + 2 H2O + Porphobilinogen | cytosol | 4.2.1.24 | WP_062328039.1 | -
Hydroxymethylbilane synthase | H2O + 4 Porphobilinogen => Hydroxymethylbilane + 4 Ammonium | cytosol | 4.3.1.8 | WP_062328034.1 | -
Uroporphyrinogen-III synthase | Hydroxymethylbilane => H2O + Uroporphyrinogen III | cytosol | 4.2.1.75 | WP_062321532.1 or WP_062328037.1 | -
Uroporphyrinogen methyltransferase | 2 S-Adenosyl-L-methionine + Uroporphyrinogen III => 2 S-Adenosyl-L-homocysteine + Dihydrosirohydrochlorin + H+ | cytosol | 2.1.1.107 | WP_062322947.1 or WP_062328037.1 | -
Sirohydrochlorin dehydrogenase (NAD) | Dihydrosirohydrochlorin + Nicotinamide adenine dinucleotide => H+ + Nicotinamide adenine dinucleotide - reduced + Sirohydrochlorin | cytosol | 1.3.1.76 | WP_062322947.1 or WP_062328031.1 | -
Uroporphyrinogen decarboxylase (uroporphyrinogen III) | 4 H+ + Uroporphyrinogen III => 4 CO2 + Coproporphyrinogen III | cytosol | 4.1.1.37 | WP_062322174.1 | -
Coproporphyrinogen oxidase (O2 required) | Coproporphyrinogen III + 2 H+ + O2 => 2 CO2 + 2 H2O + Protoporphyrinogen IX | cytosol | 1.3.3.3 | WP_062328697.1 | -
Protoporphyrinogen oxidase (aerobic) | 1.5 O2 + Protoporphyrinogen IX => 3 H2O + Protoporphyrin | cytosol | 1.3.3.4 | WP_062322170.1 or WP_082704055.1 | -
Oxygen Independent coproporphyrinogen-III oxidase | 2 S-Adenosyl-L-methionine + Coproporphyrinogen III => 2 CO2 + 2 5'-Deoxyadenosine + 2 L-Methionine + Protoporphyrinogen IX | cytosol | 1.3.99.22 | WP_062327977.1 | -
O-Phospho-4-hydroxy-L-threonine:2-oxoglutarate aminotransferase | L-Glutamate + 2-Oxo-3-hydroxy-4-phosphobutanoate <=> 2-Oxoglutarate + O-Phospho-4-hydroxy-L-threonine | cytosol | 2.6.1.52 | WP_062320090.1 | -
Aspartate 1-decarboxylase | L-Aspartate + H+ => Beta-Alanine + CO2 | cytosol | 4.1.1.15 | WP_062327492.1 | -
Pantothenate synthase | Beta-Alanine + ATP + (R)-Pantoate => AMP + H+ + (R)-Pantothenate + Diphosphate | cytosol | 6.3.2.1 | WP_062327489.1 | -
Pantothenate kinase | ATP + (R)-Pantothenate => D-4'-Phosphopantothenate + ADP + H+ | cytosol | 2.7.1.33 | WP_062320262.1 or WP_062326561.1 or WP_062329360.1 | -
L-aspartate oxidase | L-Aspartate + Fumarate => H+ + Iminoaspartate + Succinate | cytosol | 1.5.99 | - | -
Quinolinate synthase | Dihydroxyacetone phosphate + Iminoaspartate => 2 H2O + Phosphate + Quinolinate | cytosol | 2.5.1.72 | WP_062329366.1 | -
Nicotinate-nucleotide diphosphorylase (carboxylating) | 2 H+ + 5-Phospho-alpha-D-ribose 1-diphosphate + Quinolinate => CO2 + Nicotinate D-ribonucleotide + Diphosphate | cytosol | 2.4.2.19 | WP_062329362.1 | -
L-aspartate oxidase | L-Aspartate + O2 => H+ + Hydrogen peroxide + Iminoaspartate | cytosol | 1.4.3.16 | - | -
Cyclic pyranopterin monophosphate synthase | GTP + H2O => Cyclic pyranopterin monophosphate + Diphosphate | cytosol | 4.1.99.18 | - | -
3,4-Dihydroxy-2-butanone-4-phosphate synthase | D-Ribulose 5-phosphate => 3,4-dihydroxy-2-butanone 4-phosphate + Formate + H+ | cytosol | 4.1.99.12 | WP_062321355.1 or WP_062324407.1 | -
Riboflavin synthase | 4-(1-D-Ribitylamino)-5-aminouracil + 3,4-dihydroxy-2-butanone 4-phosphate => 6,7-Dimethyl-8-(1-D-ribityl)lumazine + 2 H2O + Phosphate | cytosol | 2.5.1.78 | WP_062324408.1 or (WP_062324406.1 and WP_062324408.1) | -
Riboflavin synthase | 2 6,7-Dimethyl-8-(1-D-ribityl)lumazine => 4-(1-D-Ribitylamino)-5-aminouracil + Riboflavin | cytosol | 2.5.1.9 | WP_062324408.1 or (WP_062324406.1 and WP_062324408.1) | -
Riboflavin kinase | ATP + Riboflavin => ADP + FMN + H+ | cytosol | 2.7.1.26 | WP_062326178.1 or WP_062328293.1 | -
FMN adenylyltransferase | ATP + FMN + H+ => Flavin adenine dinucleotide oxidized + Diphosphate | cytosol | 2.7.7.2 | WP_062326178.1 | -
FMN reductase | FMN + H+ + Nicotinamide adenine dinucleotide - reduced => Reduced FMN + Nicotinamide adenine dinucleotide | cytosol | 1.5.1.42 | WP_062324146.1 or WP_062324528.1 or WP_062325782.1 | -
FMN reductase | FMN + H+ + Nicotinamide adenine dinucleotide phosphate - reduced => Reduced FMN + Nicotinamide adenine dinucleotide phosphate | cytosol | 1.5.1.39 | WP_062324146.1 or WP_062325782.1 | -
Erythrose 4-phosphate dehydrogenase | D-Erythrose 4-phosphate + H2O + Nicotinamide adenine dinucleotide <=> 4-Phospho-D-erythronate + 2 H+ + Nicotinamide adenine dinucleotide - reduced | cytosol | 1.2.1.72 | - | -
Erythronate 4-phosphate (4per) dehydrogenase | 4-Phospho-D-erythronate + Nicotinamide adenine dinucleotide <=> H+ + Nicotinamide adenine dinucleotide - reduced + 2-Oxo-3-hydroxy-4-phosphobutanoate | cytosol | 1.1.1.290 | WP_062323355.1 | -
Glutathione oxidoreductase | Oxidized glutathione + H+ + Nicotinamide adenine dinucleotide phosphate - reduced <=> 2 Reduced glutathione + Nicotinamide adenine dinucleotide phosphate | cytosol | 1.8.1.7 | WP_062318775.1 | -
GTP cyclohydrolase I | GTP + H2O => 2-Amino-4-hydroxy-6-(erythro-1,2,3-trihydroxypropyl)dihydropteridine triphosphate + Formate + H+ | cytosol | 3.5.4.16 | WP_062323912.1 or WP_062326239.1 | -
Dihydroneopterin triphosphate pyrophosphatase | 2-Amino-4-hydroxy-6-(erythro-1,2,3-trihydroxypropyl)dihydropteridine triphosphate + H2O => Dihydroneopterin monophosphate + H+ + Diphosphate | cytosol | 3.6.1.67 | WP_062320251.1 or WP_062324469.1 or WP_062324470.1 or WP_062326762.1 | -
Dihydroneopterin monophosphate dephosphorylase | Dihydroneopterin monophosphate + H2O => Dihydroneopterin + Phosphate | cytosol | 3.6.1.- | WP_062326762.1 | -
Dihydroneopterin aldolase reversible | Dihydroneopterin <=> 6-hydroxymethyl dihydropterin + Glycolaldehyde | cytosol | 4.1.2.25 | WP_024632668.1 | -
6-hydroxymethyl-dihydropterin pyrophosphokinase | 6-hydroxymethyl dihydropterin + ATP => 6-hydroxymethyl-dihydropterin pyrophosphate + AMP + H+ | cytosol | 2.7.6.3 | - | -
GTP cyclohydrolase II (25drapp) | GTP + 3 H2O => 2,5-Diamino-6-(ribosylamino)-4-(3H)-pyrimidinone 5'-phosphate + Formate + 2 H+ + Diphosphate | cytosol | 3.5.4.25 | WP_062321355.1 | -
Diaminohydroxyphosphoribosylaminopryrimidine deaminase (25drapp) | 2,5-Diamino-6-(ribosylamino)-4-(3H)-pyrimidinone 5'-phosphate + H+ + H2O => 5-Amino-6-(5'-phosphoribosylamino)uracil + Ammonium | cytosol | 3.5.4.26 | WP_082704186.1 | -
5-amino-6-(5-phosphoribosylamino)uracil reductase | 5-Amino-6-(5'-phosphoribosylamino)uracil + H+ + Nicotinamide adenine dinucleotide phosphate - reduced => 5-Amino-6-(5'-phosphoribitylamino)uracil + Nicotinamide adenine dinucleotide phosphate | cytosol | 1.1.1.193 | WP_082704186.1 | -
Pyrimidine phosphatase | 5-Amino-6-(5'-phosphoribitylamino)uracil + H2O => 4-(1-D-Ribitylamino)-5-aminouracil + Phosphate | cytosol | 3.1.3.- | - | -
GTP diphosphokinase | ATP + GTP => AMP + Guanosine 3'-diphosphate 5'-triphosphate + H+ | cytosol | 2.7.6.5 | WP_053783647.1 or WP_062325060.1 | -
Guanosine 3'-diphosphate 5'-triphosphate 3'-diphosphatase | Guanosine 3'-diphosphate 5'-triphosphate + H2O => GTP + Diphosphate | cytosol | 3.1.7.2 | - | -
Hydroxyethylthiazole kinase | 4-Methyl-5-(2-hydroxyethyl)-thiazole + ATP => 4-Methyl-5-(2-phosphoethyl)-thiazole + ADP + H+ | cytosol | 2.7.1.50 | WP_062321231.1 | -
Hydroxymethylpyrimidine kinase (ATP) | 4-Amino-5-hydroxymethyl-2-methylpyrimidine + ATP => 4-Amino-2-methyl-5-phosphomethylpyrimidine + ADP + H+ | cytosol | 2.7.1.49 | WP_062321233.1 or WP_062325962.1 | -
Phosphomethylpyrimidine kinase | 4-Amino-2-methyl-5-phosphomethylpyrimidine + ATP => 2-Methyl-4-amino-5-hydroxymethylpyrimidine diphosphate + ADP | cytosol | 2.7.4.7 | WP_062321233.1 or WP_062325962.1 | -
2-Methyl-4-amino-5-hydroxymethylpyrimidine diphosphatase | 2-Methyl-4-amino-5-hydroxymethylpyrimidine diphosphate + H2O => 4-Amino-2-methyl-5-phosphomethylpyrimidine + H+ + Phosphate | cytosol | - | WP_062328377.1 | -
Isochorismate synthase | Chorismate <=> Isochorismate | cytosol | 5.4.4.2 | WP_062323026.1 | -
Isochorismatase | H2O + Isochorismate => 2,3-Dihydro-2,3-dihydroxybenzoate + Pyruvate | cytosol | 3.3.2.1 | WP_062323022.1 | -
2,3-dihydro-2,3-dihydroxybenzoate dehydrogenase | 2,3-Dihydro-2,3-dihydroxybenzoate + Nicotinamide adenine dinucleotide <=> 2,3-Dihydroxybenzoate + H+ + Nicotinamide adenine dinucleotide - reduced | cytosol | 1.3.1.28 | WP_062323028.1 | -
2,3-dihydroxybenzoate adenylate synthase | 2,3-Dihydroxybenzoate + ATP + H+ => (2,3-Dihydroxybenzoyl)adenylate + Diphosphate | cytosol | 2.7.7.58 | WP_062323024.1 | -
Enterochelin synthase | 3 (2,3-Dihydroxybenzoyl)adenylate + 3 L-seryl-AMP => 6 AMP + Enterochelin + 9 H+ | cytosol | - | - | -
Lipoyl(octanoyl) transferase | H+ + Octanoyl-ACP (n-C8:0ACP) => Acyl carrier protein + Octanoate (protein bound) | cytosol | - | WP_062324388.1 | -
3-methyl-2-oxobutanoate hydroxymethyltransferase | 3-Methyl-2-oxobutanoate + H2O + 5,10-Methylenetetrahydrofolate => 2-Dehydropantoate + 5,6,7,8-Tetrahydrofolate | cytosol | 2.1.2.11 | WP_062327640.1 | -
2-dehydropantoate 2-reductase | 2-Dehydropantoate + H+ + Nicotinamide adenine dinucleotide phosphate - reduced => Nicotinamide adenine dinucleotide phosphate + (R)-Pantoate | cytosol | 1.1.1.169 | WP_024628318.1 or WP_062323465.1 or WP_062325207.1 or WP_062326431.1 | -
NAD diphosphatase | H2O + Nicotinamide adenine dinucleotide => AMP + 2 H+ + NMN | cytosol | 3.6.1.9 | WP_062321470.1 or WP_062329318.1 | -
Nicotinamide-nucleotide adenylyltransferase | ATP + H+ + NMN => Nicotinamide adenine dinucleotide + Diphosphate | cytosol | 2.7.7.18 | WP_062328765.1 | -
NAD kinase | ATP + Nicotinamide adenine dinucleotide => ADP + H+ + Nicotinamide adenine dinucleotide phosphate | cytosol | 2.7.1.23 | WP_062324057.1 | -
NAD synthase (nh3) | ATP + Deamino-NAD+ + Ammonium => AMP + H+ + Nicotinamide adenine dinucleotide + Diphosphate | cytosol | 6.3.1.5 | WP_062326246.1 | -
Nicotinamidase | H2O + Nicotinamide => Nicotinate + Ammonium | cytosol | 3.5.1.19 | WP_062320473.1 or WP_062324844.1 or WP_062326121.1 or WP_062327189.1 or WP_062328986.1 | -
Octanoate non-lipoylated apo domain ligase | ATP + H+ + Octanoate (n-C8:0) => AMP + Octanoate (protein bound) + Diphosphate | cytosol | - | WP_062326855.1 | -
Phosphopantothenoylcysteine decarboxylase | N-((R)-4-Phosphopantothenoyl)-L-cysteine + H+ => CO2 + Pantetheine 4'-phosphate | cytosol | 4.1.1.36 | WP_062324257.1 | -
Pantetheine-phosphate adenylyltransferase | ATP + H+ + Pantetheine 4'-phosphate => Dephospho-CoA + Diphosphate | cytosol | 2.7.7.3 | WP_062321850.1 | -
Dephospho-CoA kinase | ATP + Dephospho-CoA => ADP + Coenzyme A + H+ | cytosol | 2.7.1.24 | WP_062324847.1 or WP_062329547.1 | -
Ribosylnicotinamide kinase | ATP + N Ribosylnicotinamide C11H15N2O5 => ADP + H+ + NMN | cytosol | 2.7.1.22 | WP_062329964.1 | -
(L-seryl)adenylate synthase | ATP + H+ + L-Serine <=> Diphosphate + L-seryl-AMP | cytosol | - | WP_062321921.1 | -
Tyrosine lyase | S-Adenosyl-L-methionine + Nicotinamide adenine dinucleotide phosphate - reduced + L-Tyrosine => P-Cresol + 5'-Deoxyadenosine + Dehydroglycine + H+ + L-Methionine + Nicotinamide adenine dinucleotide phosphate | cytosol | 4.1.99.19 | WP_062325395.1 | -

Subsystem: Cofactor and Prosthetic Group Biosynthesis